Organism: Ceratophyllum demersum
Source: MapMan bin assignment (PLAZA 5.0)

Genes assigned to this bin (12):
CDE04G2787 CDE07G1613 CDE09G0168 CDE05G3630 CDE02G0383 CDE05G2515 CDE06G2484 CDE05G0611 CDE06G0732 CDE05G3497 CDE05G3517 CDE05G0760

MapMan bin: Solute transport > primary active transport > P-type ATPase superfamily > P2 family > P2B-type calcium cation-transporting ATPase (ACA)
Identifier: 24.1.2.2.2
Parent bin: Solute transport > primary active transport > P-type ATPase superfamily > P2 family
